Peptidyl-diphthamide biosynthesis in Postia placenta MAD-698-R-SB12

Class: Protein modification. Proteins placed by automatic annotation (unreviewed entries).

Member: 2-(3-amino-3-carboxypropyl)histidine synthase (EC 2.5.1.108). Genes: POSPLADRAFT_1147355 (A0A1X6MVB2)
  L-histidyl-[translation elongation factor 2] + S-adenosyl-L-methionine = 2-[(3S)-amino-3-carboxypropyl]-L-histidyl-[translation elongation factor 2] + S-methyl-5'-thioadenosine + H(+) [RHEA:36783]
Member: diphthine methyl ester synthase (EC 2.1.1.314). Genes: POSPLADRAFT_1144321 (A0A1X6MZV9)
  2-[(3S)-amino-3-carboxypropyl]-L-histidyl-[translation elongation factor 2] + 4 S-adenosyl-L-methionine = diphthine methyl ester-[translation elongation factor 2] + 4 S-adenosyl-L-homocysteine + 3 H(+) [RHEA:42652]
Member. Genes: POSPLADRAFT_1117799 (A0A1X6N2B4)
  [3Fe-4S](1+)-[protein] + Fe(2+)-[Dph3] = [3Fe-4S](0)-[protein] + Fe(3+)-[Dph3] [RHEA:71235]
  2 [3Fe-4S](0)-[protein] + 2 Fe(2+)-[Dph3] + NADH = 2 [4Fe-4S](1+)-[protein] + 2 [Dph3] + NAD(+) + H(+) [RHEA:71239]
Other members. Genes: POSPLADRAFT_1142217 (A0A1X6N2T5), POSPLADRAFT_1054937 (A0A1X6N6U7)
